Pathway: Integrated stress response (ISR) signaling pathway - Firmicutes bacterium ASF500
KEGG pathway fbs04156
Organism: Firmicutes bacterium ASF500 (Prokaryotes > Bacteria > other Bacillota > unclassified Bacillota)
Genes are placed on KEGG's reference pathway by orthology. The organism may not use every step.
Only part of this genome's gene assignments is listed here.
Class: Cellular Processes > Cell growth and death

Genes
dnaK (N510_000827): molecular chaperone DnaK [K04043]
groL (N510_000940): chaperonin GroEL [K04077; EC 5.6.1.7]
htpG (N510_002414): molecular chaperone HtpG [K04079]
